Methionine Metabolism in Anaerocolumna aminovalerica DSM 1283
Subsystem of EMBL GEMs Anaerocolumna aminovalerica DSM 1283, a genome-scale metabolic model of Anaerocolumna aminovalerica DSM 1283. It holds 19 reactions and 12 genes.
The model file names no subsystems; reactions are grouped by the subsystem or pathway that their identifiers have in BiGG, VMH, KEGG or MetaCyc, so a group may be only a fragment of its pathway.

- Acetyl-CoA + L-Homoserine <-> Coenzyme A + O Acetyl L homoserine in the cytosol. Homoserine O trans acetylase (EC 2.3.1.31), encoded by WP_091684644.1.
- Hydrogen sulfide + O Acetyl L homoserine -> Acetate + H+ + L-Homocysteine in the cytosol. O acetylhomoserine  thiol  lyase (EC 2.5.1.49), encoded by WP_091684644.1 or WP_091687772.1 or WP_091687815.1.
- S-Adenosyl-L-methionine + L-Homocysteine -> S-Adenosyl-L-homocysteine + H+ + L-Methionine in the cytosol. Homocysteine S-methyltransferase (EC 2.1.1.10), encoded by WP_091687143.1.
- S-Adenosyl-L-homocysteine + H2O -> Adenine + S-Ribosyl-L-homocysteine in the cytosol. S-adenosylhomocysteine nucleosidase (EC 3.2.2.9), encoded by WP_091685526.1.
- S-Ribosyl-L-homocysteine -> 4,5-dihydroxy-2,3-pentanedione + L-Homocysteine in the cytosol. S-ribosylhomocysteine cleavage enzyme (EC 4.4.1.21), encoded by WP_091688942.1.
- 4,5-dihydroxy-2,3-pentanedione -> H2O + 4-hydroxy-5-methyl-3(2H)-furanone in the cytosol. 4,5-dihydroxy-2,3-pentanedione cyclization (spontaneous), spontaneous (no gene).
- 5-Methyltetrahydrofolate + L-Homocysteine -> H+ + L-Methionine + 5,6,7,8-Tetrahydrofolate in the cytosol. Methionine synthase (EC 2.1.1.13), encoded by WP_091687144.1.
- ATP + H2O + L-Methionine -> S-Adenosyl-L-methionine + Phosphate + Diphosphate in the cytosol. Methionine adenosyltransferase (EC 2.5.1.6), encoded by WP_091687340.1.
- Hydrogen peroxide + L-Methionine -> H2O + L-Methionine Sulfoxide in the cytosol. Methionine oxidation (spontaneous), spontaneous (no gene).
- L-Methionine Sulfoxide + Reduced thioredoxin -> H2O + L-Methionine + Oxidized thioredoxin in the cytosol. L-methionine-S-oxide reductase (EC 1.8.4.14), encoded by WP_091686349.1 or (WP_091686349.1 and WP_091687818.1).
- Hydrogen peroxide + L-Methionine -> H2O + L-methionine-R-sulfoxide in the cytosol. Methionine oxidation 2 (spontaneous), spontaneous (no gene).
- L-methionine-R-sulfoxide + Reduced thioredoxin -> H2O + L-Methionine + Oxidized thioredoxin in the cytosol. L-methionine-R-sulfoxide reductase (EC 1.8.4.14), encoded by WP_091686349.1.
- L-Cysteine + O Acetyl L homoserine -> Acetate + L-Cystathionine + H+ in the cytosol. Metb1 (EC 2.5.1.48), encoded by WP_091687772.1.
- L-Cystathionine + H2O -> 2-Oxobutanoate + L-Cysteine + Ammonium in the cytosol. Cystathionine g lyase (EC 4.4.1.1), encoded by WP_091687772.1.
- L-Cysteine + O-Succinyl-L-homoserine -> L-Cystathionine + H+ + Succinate in the cytosol. O-succinylhomoserine lyase (L-cysteine) (EC 2.5.1.48), encoded by WP_091687772.1.
- L-Cystathionine + H2O -> L-Homocysteine + Ammonium + Pyruvate in the cytosol. Cystathionine b-lyase (EC 4.4.1.8), encoded by WP_091687771.1 or WP_091687772.1.
- L-Homoserine + Succinyl-CoA -> Coenzyme A + O-Succinyl-L-homoserine in the cytosol. Homoserine O-succinyltransferase (EC 2.3.1.46), encoded by WP_091686318.1.
- Hydrogen sulfide + O-Succinyl-L-homoserine -> H+ + L-Homocysteine + Succinate in the cytosol. O-succinylhomoserine lyase (H2S) (EC 2.5.1.48), encoded by WP_091684644.1 or WP_091687772.1.
- H2O + O-Succinyl-L-homoserine -> 2-Oxobutanoate + H+ + Ammonium + Succinate in the cytosol. O succinylhomoserine lyase  elimination   reversible (EC 4.2.99.9), encoded by WP_091687772.1.